UDP-N-acetyl-alpha-D-glucosamine biosynthesis in Enterobacter cloacae subsp. cloacae ATCC 13047

Class: Nucleotide-sugar biosynthesis. Proteins placed by automatic annotation (unreviewed entries).

Sub-pathway: UDP-N-acetyl-alpha-D-glucosamine from N-acetyl-alpha-D-glucosamine 1-phosphate
Step 1 of 1: UDP-N-acetylglucosamine diphosphorylase (EC 2.7.7.23); glucosamine-1-phosphate N-acetyltransferase (EC 2.3.1.157). Genes: glmU (ECL_05151, A0A0H3CTT2)
  N-acetyl-alpha-D-glucosamine 1-phosphate + UTP + H(+) = UDP-N-acetyl-alpha-D-glucosamine + diphosphate [RHEA:13509]
  alpha-D-glucosamine 1-phosphate + acetyl-CoA = N-acetyl-alpha-D-glucosamine 1-phosphate + CoA + H(+) [RHEA:13725]
